Glutathione metabolism in Maribacter algicola

Class: Sulfur metabolism. Proteins placed by automatic annotation (unreviewed entries).

Member: gamma-glutamyltransferase (EC 2.3.2.2); glutathione gamma-glutamate hydrolase (EC 3.4.19.13). Genes: ggt (DZC72_11650, A0A3R8PZB2)
  an N-terminal (5-L-glutamyl)-[peptide] + an alpha-amino acid = 5-L-glutamyl amino acid + an N-terminal L-alpha-aminoacyl-[peptide] [RHEA:23904]
  glutathione + H2O = L-cysteinylglycine + L-glutamate [RHEA:28807]
  an S-substituted glutathione + H2O = an S-substituted L-cysteinylglycine + L-glutamate [RHEA:59468]
Member: glutathione gamma-glutamate hydrolase (EC 3.4.19.13); gamma-glutamyltransferase (EC 2.3.2.2). Genes: ggt (DZC72_12100, A0A3R8RYV1)
  an S-substituted glutathione + H2O = an S-substituted L-cysteinylglycine + L-glutamate [RHEA:59468]
  glutathione + H2O = L-cysteinylglycine + L-glutamate [RHEA:28807]
  an N-terminal (5-L-glutamyl)-[peptide] + an alpha-amino acid = 5-L-glutamyl amino acid + an N-terminal L-alpha-aminoacyl-[peptide] [RHEA:23904]
